A KEGG organism pathway
Organism: Kordia sp. SMS9 (Prokaryotes > Bacteria > Bacteroidota > Kordia)
Derived from the reference map by orthology, which does not show that the pathway is active here.

## Reactions
Succinate + Quinone => Fumarate + Hydroquinone. Quinone + Succinate <=> Hydroquinone + Fumarate (R02164, EC 1.3.5.1). Catalysed by succinate dehydrogenase flavoprotein subunit: frdA (KORDIASMS9_01557); succinate dehydrogenase iron-sulfur subunit: frdB (KORDIASMS9_01558); succinate dehydrogenase cytochrome b subunit: KORDIASMS9_01556.

## Other genes on the map
ndh (KORDIASMS9_02734): NADH dehydrogenase [K03885; EC 1.6.5.9]
ctaB1 (KORDIASMS9_01734): protoheme IX farnesyltransferase 1 [K02257; EC 2.5.1.141]
KORDIASMS9_01737: prokaryotic cytochrome C oxidase subunit IV [K02277; EC 7.1.1.9]
ctaE (KORDIASMS9_01735): cytochrome c oxidase subunit 3 [K02276; EC 7.1.1.9]
ctaE (KORDIASMS9_01736): cytochrome c oxidase subunit 3 [K02276; EC 7.1.1.9]
coxN (KORDIASMS9_01714): alternative cytochrome c oxidase subunit 1 [K02274; EC 7.1.1.9]
coxM (KORDIASMS9_01713): alternative cytochrome c oxidase subunit 2 [K02275; EC 7.1.1.9]
ctaA (KORDIASMS9_02537): heme A synthase [K02259; EC 1.17.99.9]
ccoN1 (KORDIASMS9_00784): Cbb3-type cytochrome c oxidase subunit CcoN1 [K15862; EC 7.1.1.9]
KORDIASMS9_00783: hypothetical protein [K00407]
ccoP (KORDIASMS9_00782): Cbb3-type cytochrome c oxidase subunit CcoP [K00406]
atpA (KORDIASMS9_01256): ATP synthase subunit alpha [K02111; EC 7.1.2.2, 7.2.2.1]
atpD (KORDIASMS9_00724): ATP synthase subunit beta [K02112; EC 7.1.2.2, 7.2.2.1]
atpG (KORDIASMS9_01257): ATP synthase gamma chain [K02115]
atpH (KORDIASMS9_01255): ATP synthase subunit delta [K02113]
atpC (KORDIASMS9_00723): ATP synthase epsilon chain [K02114]
atpB (KORDIASMS9_01252): ATP synthase subunit a [K02108]
atpF (KORDIASMS9_01254): ATP synthase subunit b [K02109]
atpE (KORDIASMS9_01253): ATP synthase subunit c [K02110]
ppa (KORDIASMS9_01939): inorganic pyrophosphatase [K01507; EC 3.6.1.1]
ppk (KORDIASMS9_00770): polyphosphate kinase [K00937; EC 2.7.4.1]
ppk (KORDIASMS9_04272): polyphosphate kinase [K00937; EC 2.7.4.1]
KORDIASMS9_02168: polyphosphate kinase 2 (PPK2) [K22468; EC 2.7.4.34]
KORDIASMS9_02169: polyphosphate kinase 2 (PPK2) [K22468; EC 2.7.4.34]

Name of this pathway: Oxidative phosphorylation - Kordia sp. SMS9
KEGG pathway kos00190
Class: Metabolism > Energy metabolism

## Modules complete in this genome
Cytochrome c oxidase, cbb3-type (M00156)
Cytochrome c oxidase, prokaryotes (M00155)
F-type ATPase, prokaryotes and chloroplasts (M00157)
